Arginine biosynthesis - Pseudomonas benzenivorans
KEGG pathway pbez00220
Organism: Pseudomonas benzenivorans (Prokaryotes > Bacteria > other Gammaproteobacteria > Pseudomonas)
Projected from a reference pathway through KEGG orthologs, so not all of it need apply to this organism.
Only part of this genome's gene assignments is listed here.
Class: Metabolism > Amino acid metabolism

Ornithine biosynthesis, glutamate => ornithine (module M00028, partly present):
1) L-Glutamate => N-Acetyl-L-glutamate. Acetyl-CoA + L-Glutamate <=> CoA + N-Acetyl-L-glutamate (R00259, EC 2.3.1.1). Catalysed by amino-acid N-acetyltransferase: argA (SBP02_01305).
2) N-Acetyl-L-glutamate => N-Acetyl-L-glutamate 5-phosphate. ATP + N-Acetyl-L-glutamate <=> ADP + N-Acetyl-L-glutamate 5-phosphate (R02649, EC 2.7.2.8). Catalysed by acetylglutamate kinase: argB (SBP02_00795).
3) N-Acetyl-L-glutamate 5-phosphate => N-Acetyl-L-glutamate 5-semialdehyde. N-Acetyl-L-glutamate 5-semialdehyde + Orthophosphate + NADP+ <=> N-Acetyl-L-glutamate 5-phosphate + NADPH + H+ (R03443, EC 1.2.1.38). Catalysed by N-acetyl-gamma-glutamyl-phosphate reductase: argC (SBP02_18140).
4) N-Acetyl-L-glutamate 5-semialdehyde => N-Acetylornithine. Reaction R02283.
5) N-Acetylornithine => L-Ornithine. N-Acetylornithine + H2O <=> Acetate + L-Ornithine (R00669, EC 3.5.1.16). Catalysed by acetylornithine deacetylase: argE (SBP02_01300), argE (SBP02_05285), argE (SBP02_18630).

Ornithine-ammonia cycle (module M00978, partly present):
1) Ammonia => L-Glutamine. ATP + L-Glutamate + Ammonia <=> ADP + Orthophosphate + L-Glutamine (R00253, EC 6.3.1.2). Catalysed by glutamine synthetase: SBP02_03550.
2) L-Glutamine => Carbamoyl phosphate. 2 ATP + L-Glutamine + HCO3- + H2O <=> 2 ADP + Orthophosphate + L-Glutamate + Carbamoyl phosphate (R00575, EC 6.3.5.5). Catalysed by carbamoyl-phosphate synthase large subunit: carB (SBP02_03275); carbamoyl-phosphate synthase small subunit: carA (SBP02_03270).
3) Carbamoyl phosphate => L-Citrulline. Carbamoyl phosphate + L-Ornithine <=> Orthophosphate + L-Citrulline (R01398, EC 2.1.3.3). Catalysed by ornithine carbamoyltransferase: argF (SBP02_06250).
4) L-Citrulline => N-(L-Arginino)succinate. Reaction R01954.
5) N-(L-Arginino)succinate => L-Arginine. N-(L-Arginino)succinate <=> Fumarate + L-Arginine (R01086, EC 4.3.2.1). Catalysed by argininosuccinate lyase: argH (SBP02_01025).
6) L-Arginine => CO2 + Ammonia. Reaction R13308.

Further reactions:
  N-Acetyl-L-citrulline => L-Citrulline. N-Acetyl-L-citrulline + H2O <=> Acetate + L-Citrulline (R09107, EC 3.5.1.16). Catalysed by acetylornithine deacetylase: argE.
  L-Glutamine => Ammonia. L-Glutamine + H2O <=> L-Glutamate + Ammonia (R00256, EC 3.5.1.2, 6.3.5.5). Catalysed by glutaminase: glsB (SBP02_00250); carbamoyl-phosphate synthase large subunit: carB; carbamoyl-phosphate synthase small subunit: carA.
  2-Oxoglutarate => L-Glutamate. L-Alanine + 2-Oxoglutarate <=> Pyruvate + L-Glutamate (R00258, EC 2.6.1.2). Catalysed by alanine-synthesizing transaminase: SBP02_12425.
